Pathway: Oxidative phosphorylation - Vibrio sinaloensis
KEGG pathway vsi00190
Organism: Vibrio sinaloensis (Prokaryotes > Bacteria > other Gammaproteobacteria > Vibrio)
The steps and any description are KEGG's general ones. This genome's genes are matched to them by orthology.
Only part of this genome's gene assignments is listed here.
Class: Metabolism > Energy metabolism

Reactions
* Succinate + Quinone => Fumarate + Hydroquinone. Quinone + Succinate <=> Hydroquinone + Fumarate (R02164, EC 1.3.5.1). Catalysed by succinate dehydrogenase flavoprotein subunit: sdhA (MTO69_09730); succinate dehydrogenase iron-sulfur subunit: MTO69_09725; succinate dehydrogenase cytochrome b subunit: sdhC (MTO69_09740); succinate dehydrogenase membrane anchor subunit: sdhD (MTO69_09735); succinate dehydrogenase flavoprotein subunit: frdA (MTO69_12560); succinate dehydrogenase iron-sulfur subunit: MTO69_12565; succinate dehydrogenase subunit C: frdC (MTO69_12570); succinate dehydrogenase subunit D: frdD (MTO69_12575).

Other genes on the map
* ccoN (MTO69_06965): cytochrome-c oxidase, cbb3-type subunit I [K00404; EC 7.1.1.9]
* ccoO (MTO69_06960): cytochrome c oxidase cbb3-type subunit II [K00405]
* ccoP (MTO69_06950): cytochrome c oxidase cbb3-type subunit III [K00406]
* petA (MTO69_02615): ubiquinol-cytochrome c reductase iron-sulfur subunit [K00411; EC 7.1.1.8]
* cydX (MTO69_08605): cytochrome bd-I oxidase subunit CydX [K00424; EC 7.1.1.7]
* cydA (MTO69_08615): cytochrome ubiquinol oxidase subunit I [K00425; EC 7.1.1.7]
* MTO69_10455: cytochrome ubiquinol oxidase subunit I [K00425; EC 7.1.1.7]
* cydB (MTO69_08610): cytochrome d ubiquinol oxidase subunit II [K00426; EC 7.1.1.7]
* cydB (MTO69_10450): cytochrome d ubiquinol oxidase subunit II [K00426; EC 7.1.1.7]
* ppk1 (MTO69_10410): polyphosphate kinase 1 [K00937; EC 2.7.4.1]
* atpB (MTO69_13555): F-type H+-transporting ATPase subunit a [K02108]
* atpF (MTO69_13545): F-type H+-transporting ATPase subunit b [K02109]
* atpE (MTO69_13550): F-type H+-transporting ATPase subunit c [K02110]
* atpA (MTO69_13535): F0F1 ATP synthase subunit alpha [K02111; EC 7.1.2.2, 7.2.2.1]
* atpD (MTO69_13525): F0F1 ATP synthase subunit beta [K02112; EC 7.1.2.2, 7.2.2.1]
* atpH (MTO69_13540): F-type H+-transporting ATPase subunit delta [K02113]
* atpG (MTO69_13530): F-type H+-transporting ATPase subunit gamma [K02115]
* cyoE (MTO69_17540): heme o synthase [K02257; EC 2.5.1.141]
* MTO69_17535: COX15\/CtaA family protein [K02259; EC 1.17.99.9]
* ctaD (MTO69_17505): cytochrome c oxidase subunit I [K02274; EC 7.1.1.9]
* coxB (MTO69_17500): cytochrome c oxidase subunit II [K02275; EC 7.1.1.9]
* MTO69_17515: cytochrome c oxidase subunit 3 [K02276; EC 7.1.1.9]
* MTO69_05050: NAD(P)\/FAD-dependent oxidoreductase [K03885; EC 1.6.5.9]
* MTO69_08115: manganese-dependent inorganic pyrophosphatase [K15986; EC 3.6.1.1]
* ppk2 (MTO69_10375): polyphosphate kinase 2 [K22468; EC 2.7.4.34]

Modules complete in this genome
* Fumarate reductase, prokaryotes (M00150)
* Cytochrome c oxidase, cbb3-type (M00156)
* Cytochrome bd ubiquinol oxidase (M00153)
* Succinate dehydrogenase, prokaryotes (M00149)
* Cytochrome bc1 complex respiratory unit (M00151)
* Cytochrome c oxidase, prokaryotes (M00155)
* F-type ATPase, prokaryotes and chloroplasts (M00157)
